Phenylalanine degradation III

Organism: Asparagus officinalis
Source: Plant Reactome R-AOF-1119267; GO: L-phenylalanine catabolic process (GO:0006559)

Inferred computationally, by protein orthology, from the curated rice pathway; names of forms and residue numbers follow that pathway's proteins.

Part of: Amino acid catabolism

Steps, following the curated links (steps without a link are placed after those that make their inputs):

Step 1. Conversion of L-Phe into phenylpyruvate utilizing 2-oxo-glutarate
Equation: L-Phe + 2OG -> L-Glu + phenylpyruvate
Location: cytosol
Where:
  L-Phe = L-phenylalanine zwitterion
  2OG = 2-oxoglutarate(2-)
  L-Glu = L-glutamate(1-)
  phenylpyruvate = keto-phenylpyruvic acid

Step 2. Conversion of cytosolic phenylpyruvate into phenylacetaldehyde
Equation: phenylpyruvate -> CO2 + Phenylacetaldehyde
Location: cytosol
Catalysed by: Homologues of PDC2, phenylpyruvate decarboxylase activity (EC 4.1.1.43)
Where:
  Homologues of PDC2 = any of A4U43_C05F4940, A4U43_C07F6720
Follows, from another pathway: aromatic amino acid transferase (in Phenylalanine biosynthesis I)
Next: step 3

Step 3. Conversion of cytosolic phenylacetaldehyde into phenylethanol
Equation: Phenylacetaldehyde + NADH -> NAD+ + 2-phenylethanol
Location: cytosol
Catalysed by: ADH, alcohol dehydrogenase (NAD+) activity (EC 1.1.1.1)
Where:
  ADH = any of LOC109830273, LOC109848448

Members (4): A4U43_C05F4940, A4U43_C07F6720, LOC109830273, LOC109848448